Organism: Psychromonas ingrahamii 37. Proteins placed by automatic annotation (unreviewed entries).

Member: ribonucleoside-diphosphate reductase (EC 1.17.4.1). Genes: Ping_1112 (A1STY5)
  a 2'-deoxyribonucleoside 5'-diphosphate + [thioredoxin]-disulfide + H2O = a ribonucleoside 5'-diphosphate + [thioredoxin]-dithiol [RHEA:23252]
Other members. Genes: Ping_1109 (A1STY2)

Pathway: DNA replication (genetic information processing) in Psychromonas ingrahamii 37.
